# Two-component system - Sphingopyxis alaskensis
KEGG pathway sal02020
Organism: Sphingopyxis alaskensis (Prokaryotes > Bacteria > Alphaproteobacteria > Sphingopyxis)
Projected from a reference pathway through KEGG orthologs, so not all of it need apply to this organism.
Class: Environmental Information Processing > Signal transduction

Two-component signal transduction systems enable bacteria to sense, respond, and adapt to changes in their environment or in their intracellular state. Each two-component system consists of a sensor protein-histidine kinase (HK) and a response regulator (RR). In the prototypical two-component pathway, the sensor HK phosphorylates its own conserved His residue in response to a signal(s) in the environment. Subsequently, the phosphoryl group of HK is transferred onto a specific Asp residue on the RR. The activated RR can then effect changes in cellular physiology, often by regulating gene expression. Two-component pathways thus often enable cells to sense and respond to stimuli by inducing changes in transcription.

[Interactions and regulation (reference wiring, genes placed by orthology)]
Orthophosphate is linked to Sala_1123 [phoR] (relation type not given).
Sala_1123 [phoR] activates Sala_0821 [phoB] by phosphorylation.
Sala_2787 [glnD] activates Sala_0148 [glnB].
Sala_0148 [glnB] activates Sala_1276 [glnL].
Sala_1276 [glnL] activates Sala_1275 [glnG] by phosphorylation.
Sala_1275 [glnG] induces expression of Sala_0149 [glnA]/Sala_1118 [glnA]/Sala_1121 [glnA].
Nitrogen is linked to Sala_1276 [glnL] and Sala_1274 [ntrY] (relation type not given).
Sala_1274 [ntrY] activates Sala_1273 [ntrX] by phosphorylation.
Succinate/(S)-Malate/L-Aspartate is linked to Sala_1457 [dctB] (relation type not given).
Sala_1457 [dctB] activates Sala_1458 [dctD] by phosphorylation.
Sala_1458 [dctD] induces expression of Sala_1456 [dctA].
Hydrogen is linked to the complex of Sala_3197 [hupU] + Sala_3198 [hupV] (relation type not given).
Sala_2048 [chvG] activates Sala_2047 [chvI] by phosphorylation.
The complex of Sala_1740 [cheA] + Sala_0234 [mcp]/Sala_1641 [mcp] + Sala_1739 [cheW] activates Sala_1738 [cheY] and Sala_1737 [cheB] by phosphorylation.
Sala_1737 [cheB] inhibits Sala_0234 [mcp]/Sala_1641 [mcp] by demethylation.
Sala_1736 [cheR] activates Sala_0234 [mcp]/Sala_1641 [mcp] by methylation.
Sala_3009 [divK] indirectly inhibits Sala_1727 [cckA].
Sala_1727 [cckA] activates Sala_1741 [chpT] by phosphorylation.
Sala_1741 [chpT] inhibits Sala_1335 [cpdR] by phosphorylation.
Sala_1741 [chpT] activates Sala_0563 [ctrA] by phosphorylation.
Oxygen is linked to Sala_2459 [fixL] (relation type not given).
Sala_2459 [fixL] activates Sala_2460 [fixJ]/Sala_2960 [fixJ] by phosphorylation.
Sala_1503 [regB] activates Sala_1502 [regA] by phosphorylation.
Sala_1502 [regA] induces expression of Sala_0131 [CYC]/Sala_0620 [CYC]/Sala_0621 [CYC], Sala_1345 [UQCRFS1], Sala_1344 [CYTB], Sala_1343 [CYC1], Sala_1676 [ccoN], Sala_1675 [ccoO], Sala_1674 [ccoQ] and Sala_1673 [ccoP].
Sala_2906 [flgM] inhibits Sala_2902 [fliA].

[Genes]
Sala_0001: chromosomal replication initiator protein DnaA [K02313]
Sala_0110: 3-ketoacyl-CoA thiolase [K00626; EC 2.3.1.9]
Sala_0131: cytochrome c, class I [K08738]
Sala_0148: nitrogen regulatory protein P-II [K04751]
Sala_0149: L-glutamine synthetase [K01915; EC 6.3.1.2]
Sala_0234: methyl-accepting chemotaxis protein [K03406]
Sala_0242: cytochrome oxidase assembly [K02259; EC 1.17.99.9]
Sala_0563: two component transcriptional regulator, winged helix family [K13584]
Sala_0620: cytochrome c, class I [K08738]
Sala_0621: cytochrome c, class I [K08738]
Sala_0781: Acetyl-CoA C-acetyltransferase [K00626; EC 2.3.1.9]
Sala_0815: protein tyrosine phosphatase [K25307; EC 3.1.3.48]
Sala_0821: two component transcriptional regulator, winged helix family [K07657]
Sala_0826: phosphate binding protein, putative [K02040]
Sala_0930: response regulator receiver protein [K08083]
Sala_1005: Acetyl-CoA C-acyltransferase [K00626; EC 2.3.1.9]
Sala_1006: thiolase family protein [K00626; EC 2.3.1.9]
Sala_1102: conserved hypothetical protein [K27080]
Sala_1107: putative FecR [K07165]
Sala_1118: L-glutamine synthetase [K01915; EC 6.3.1.2]
Sala_1121: L-glutamine synthetase [K01915; EC 6.3.1.2]
Sala_1123: periplasmic sensor signal transduction histidine kinase [K07636; EC 2.7.13.3]
Sala_1125: type II secretion system protein [K12511]
Sala_1126: type II secretion system protein [K12510]
Sala_1127: response regulator receiver protein [K02282]
Sala_1129: type II and III secretion system protein [K02280]
Sala_1130: Flp pilus assembly CpaB [K02279]
Sala_1169: transcriptional regulator, Crp/Fnr family [K10914]
Sala_1244: Acetyl-CoA C-acetyltransferase [K00626; EC 2.3.1.9]
Sala_1273: two component, sigma54 specific, transcriptional regulator, Fis family [K13599]
Sala_1274: multi-sensor signal transduction histidine kinase [K13598; EC 2.7.13.3]
Sala_1275: two component, sigma54 specific, transcriptional regulator, Fis family [K07712]
Sala_1276: signal transduction histidine kinase, nitrogen specific, NtrB [K07708; EC 2.7.13.3]
Sala_1335: response regulator receiver protein [K13589]
Sala_1343: cytochrome c1 [K00413]
Sala_1344: cytochrome b/b6-like protein [K00412]
Sala_1345: Ubiquinol-cytochrome c reductase, iron-sulfur subunit [K00411; EC 7.1.1.8]
Sala_1456: sodium:dicarboxylate symporter [K11103]
Sala_1457: periplasmic sensor signal transduction histidine kinase [K10125; EC 2.7.13.3]
Sala_1458: two component, sigma54 specific, transcriptional regulator, Fis family [K10126]
Sala_1502: response regulator receiver protein [K15012]
Sala_1503: periplasmic sensor signal transduction histidine kinase [K15011; EC 2.7.13.3]
Sala_1535: Citryl-CoA lyase [K01644; EC 4.1.3.34]
Sala_1588: polysaccharide export protein [K01991]
Sala_1590: UDP-N-Acetylglucosamine 2-epimerase [K01791; EC 5.1.3.14]
Sala_1591: UDP-glucose/GDP-mannose dehydrogenase [K02472; EC 1.1.1.336]
Sala_1625: Twin-arginine translocation pathway signal [K01113; EC 3.1.3.1]
Sala_1637: Acetyl-CoA C-acyltransferase [K00626; EC 2.3.1.9]
Sala_1641: methyl-accepting chemotaxis sensory transducer [K03406]
Sala_1673: cytochrome c oxidase, cbb3-type, subunit III [K00406]
Sala_1674: Cbb3-type cytochrome oxidase component [K00407]
Sala_1675: cytochrome c oxidase, cbb3-type, subunit II [K00405]
Sala_1676: cytochrome c oxidase, cbb3-type, subunit I [K00404; EC 7.1.1.9]
Sala_1727: multi-sensor hybrid histidine kinase [K13587; EC 2.7.13.3]
Sala_1736: MCP methyltransferase, CheR-type [K00575; EC 2.1.1.80]
Sala_1737: response regulator receiver modulated CheB methylesterase [K03412; EC 3.1.1.61, 3.5.1.44]
Sala_1738: response regulator receiver protein [K03413]
Sala_1739: CheW protein [K03408]
Sala_1740: CheA signal transduction histidine kinases [K03407; EC 2.7.13.3]
Sala_1741: conserved hypothetical protein [K13588]
Sala_1794: Flp/Fap pilin component [K02651]
Sala_1809: acetyl-CoA acetyltransferase [K00626; EC 2.3.1.9]
Sala_1928: polysaccharide export protein [K01991]
Sala_2047: two component transcriptional regulator, winged helix family [K14981]
Sala_2048: periplasmic sensor signal transduction histidine kinase [K14980; EC 2.7.13.3]
Sala_2162: Acetyl-CoA C-acyltransferase [K00626; EC 2.3.1.9]
Sala_2211: cyclic nucleotide-binding protein [K10914]
Sala_2247: Peptidase S1C, Do [K04771; EC 3.4.21.107]
Sala_2262: Type I secretion outer membrane protein, TolC [K12340]
Sala_2290: type II secretion system protein E [K02283; EC 7.4.2.8]
Sala_2393: Heavy metal efflux pump CzcA [K07787]
Sala_2394: Secretion protein HlyD [K07798]
Sala_2395: heavy metal RND efflux outer membrane protein, CzcC family [K07796]
Sala_2439: heavy metal RND efflux outer membrane protein, CzcC family [K07796]
Sala_2440: Secretion protein HlyD [K07798]
Sala_2441: Heavy metal efflux pump CzcA [K07787]
Sala_2442: putative copper efflux system periplasmic protein CusF [K07810]
Sala_2459: PAS/PAC sensor signal transduction histidine kinase [K14986; EC 2.7.13.3]
Sala_2460: two component transcriptional regulator, LuxR family [K14987]
Sala_2530: putative FecR [K07165]
Sala_2548: outer membrane efflux protein [K07796]
Sala_2549: Secretion protein HlyD [K07798]
Sala_2550: Heavy metal efflux pump CzcA [K07787]
Sala_2551: hypothetical protein [K07810]
Sala_2583: Type I secretion outer membrane protein, TolC [K12340]
Sala_2599: putative FecR [K07165]
Sala_2761: type II secretion system protein E [K02283; EC 7.4.2.8]
Sala_2762: type II secretion system protein [K12510]
Sala_2763: type II secretion system protein [K12511]
Sala_2787: UTP-GlnB uridylyltransferase, GlnD [K00990; EC 2.7.7.59]
Sala_2859: fimbrial chaperone protein [K07346]
Sala_2896: Acetyl-CoA C-acetyltransferase [K00626; EC 2.3.1.9]
Sala_2902: RNA polymerase, sigma 28 subunit [K02405]
Sala_2906: putative anti-sigma-28 factor, FlgM [K02398]
Sala_2918: flagellar motor protein [K02556]
Sala_2920: sigma54 specific transcriptional regulator, Fis family [K10941]
Sala_2938: flagellin-like protein [K02406]
Sala_2960: transcriptional regulator, LuxR family [K14987]
Sala_2999: RNA polymerase, sigma 54 subunit, RpoN [K03092]
Sala_3009: response regulator receiver protein [K11443]
Sala_3158: Acetyl-CoA C-acetyltransferase [K00626; EC 2.3.1.9]
Sala_3195: two component, sigma54 specific, transcriptional regulator, Fis family [K19641]
Sala_3197: NADH ubiquinone oxidoreductase, 20 kDa subunit [K23548; EC 1.12.99.6]
Sala_3198: nickel-dependent hydrogenase, large subunit [K23549; EC 1.12.99.6]

[Compounds on the reference map, across all species]
Oxygen; Orthophosphate; Pyruvate; L-Glutamate; D-Glucose; Manganese; Oxaloacetate; Zinc cation; Succinate; L-Aspartate; L-Glutamine; Copper; Nitrite; D-Glucose 6-phosphate; Fumarate; (S)-Malate; Citrate; Acetoacetate; CO; Potassium cation; Nitrate; Hydrogen; Nickel; Magnesium cation; Ubiquinone; Nitric oxide; L-Noradrenaline; Nitrogen; L-Adrenaline; Menaquinone; L-Fucose; Trimethylamine N-oxide; Bacitracin; Tetrathionate; (3R)-3-Hydroxydodecanoyl-[acyl-carrier protein]; 2-Demethylmenaquinone; Fe-enterobactin; Vancomycin; Lead; Polymyxin B; N-(3-(S)-Hydroxybutyryl)homoserine lactone; 3-Hydroxy-palmitic acid methyl ester; Ramoplanin A2; Colistin sulfate; Fe3+; AI-2; 3',5'-Cyclic diGMP; CAI-1; 12-Methyltetradecanoic acid; cis-11-Methyl-2-dodecenoic acid; AIP-1; CSP; AIP-2; AIP-3; AIP-4; AgrD1 peptide

[Related pathways]
Oxidative phosphorylation; Peptidoglycan biosynthesis; Nitrogen metabolism; Bacterial chemotaxis; Flagellar assembly; Bacterial secretion system
